L-methionine biosynthesis via de novo pathway in Morchella conica CCBAS932

Class: Amino-acid biosynthesis. Proteins placed by automatic annotation (unreviewed entries).

Sub-pathway: L-homoserine from L-aspartate
Step 2 of 3: aspartate-semialdehyde dehydrogenase (EC 1.2.1.11). Genes: P167DRAFT_535369 (A0A3N4KR45)
  L-aspartate 4-semialdehyde + phosphate + NADP(+) = 4-phospho-L-aspartate + NADPH + H(+) [RHEA:24284]
Step 3 of 3: homoserine dehydrogenase (EC 1.1.1.3). Genes: P167DRAFT_606284 (A0A3N4KM04)
  L-homoserine + NADP(+) = L-aspartate 4-semialdehyde + NADPH + H(+) [RHEA:15761]

Not placed at a step:
Other members. Genes: P167DRAFT_518663 (A0A3N4L1T7)
